# Ascorbate and aldarate metabolism - Corynebacterium pseudotuberculosis Ft_2193/67
KEGG pathway cpsf00053
Organism: Corynebacterium pseudotuberculosis Ft_2193/67 (Prokaryotes > Bacteria > Actinomycetota > Corynebacterium)
Genes are placed on KEGG's reference pathway by orthology. The organism may not use every step.
Class: Metabolism > Carbohydrate metabolism

Reactions
* UDP-glucose => UDP-glucuronate. UDP-glucose + H2O + 2 NAD+ <=> UDP-glucuronate + 2 NADH + 2 H+ (R00286, EC 1.1.1.22). Catalysed by UDPglucose 6-dehydrogenase: CPTC_00874.
* Ascorbate => L-Ascorbate 6-phosphate. Protein N(pi)-phospho-L-histidine + Ascorbate <=> Protein histidine + L-Ascorbate 6-phosphate (R07671, EC 2.7.1.194). Catalysed by ascorbate PTS system EIIA or EIIAB component: CPTC_00586; ascorbate PTS system EIIC component: CPTC_00585.
